One subsystem of AGORA2 Cutibacterium acnes PA 12 1 R1, a genome-scale metabolic model of Cutibacterium acnes PA 12 1 R1, version 2.01: 34 reactions and 15 genes.

1. CDP-glycerol polyglycerophosphate glycerophosphotransferase
   N-Acetyl-beta-D-mannosaminyl-1,4-N-acetyl-D- glucosaminyldiphosphoundecaprenol + 45 CDPglycerol <=> 45 CMP + 45 H+ + Prenol-45n teichoic acid  (cytosol)
   MetaNetX MNXR28650

2. D-alanine-polyphosphoribitol ligase
   45 D-alanine + 45 ATP + Prenol-45n teichoic acid => 45 AMP + 45 H2O + 45 Diphosphate + Prenol-45n teichoic acid-alanine substituted  (cytosol)
   MetaNetX MNXR28649

3. Teichoic acid D-alanine substituted export
   Peptidoglycan polymer (n-1 subunits) + Prenol-45n teichoic acid-alanine substituted <=> glycerol teichoic acid (n=45), linked, D-ala substituted + Undecaprenyl phosphate  (cytosol)
   MetaNetX MNXR28654

4. UDP-N-acetylglucosamine:undecaprenylphosphate N-acetylglucosamine -1-phosphate transferase, EC 2.7.8.33
   UDP-N-acetyl-alpha-D-glucosamine(2-) + Undecaprenyl phosphate => UMP + Undecaprenyl diphospho N-acetyl-glucosamine  (cytosol)
   Genes: Cutibacterium_acnes_PA_12_1_R1__.RAST.CDS.1291
   MetaNetX MNXR81467

5. Minor teichoic acid synthesis (n=30)
   H2O + 30 UDP-N-acetyl-D-galactosamine(2-) + 30 UDPglucose <=> minor teichoic acid (acetylgalactosamine glucose phosphate, n=30) + 30 UDP + 30 UMP  (cytosol)
   MetaNetX MNXR84311

6. phospho-N-acetylmuramoyl-pentapeptide-transferase (gamma-glutamate), EC 2.7.8.13
   UDP-N-acetylmuramoyl-L-alanyl-gamma-D-glutamyl-L-lysyl-D-alanyl-D-alanine + Undecaprenyl phosphate => Undecaprenyl-diphospho-N-acetylmuramoyl-L-alanyl-gamma-D-glutamyl-L-lysyl-D-alanyl-D-alanine + UMP  (cytosol)
   Genes: Cutibacterium_acnes_PA_12_1_R1__.RAST.CDS.800
   MetaNetX MNXR55822

7. UDP-N-acetylglucosamine-N-acetylmuramyl-(pentapeptide)pyrophosphoryl-undecaprenol N-acetylglucosamine transferase, EC 2.4.1.227
   Undecaprenyl-diphospho-N-acetylmuramoyl-L-alanyl-gamma-D-glutamyl-L-lysyl-D-alanyl-D-alanine + UDP-N-acetyl-alpha-D-glucosamine(2-) => H+ + Undecaprenyl-diphospho-N-acetylmuramoyl-(N-acetylglucosamine)-L-alanyl-gamma-D-glutamyl-L-lysyl-D-alanyl-D-alanine + UDP  (cytosol)
   Genes: Cutibacterium_acnes_PA_12_1_R1__.RAST.CDS.803
   MetaNetX MNXR55984

8. glutamine synthetase (uaaGgla), EC 6.3.1.2
   ATP + Ammonium + Undecaprenyl-diphospho-N-acetylmuramoyl-(N-acetylglucosamine)-L-alanyl-gamma-D-glutamyl-L-lysyl-D-alanyl-D-alanine => ADP + H+ + phosphate + Undecaprenyl-diphospho-N-acetylmuramoyl-(N-acetylglucosamine)-L-alanyl-D-isoglutaminyl-L-lysyl-D-alanyl-D-alanine  (cytosol)
   Genes: Cutibacterium_acnes_PA_12_1_R1__.RAST.CDS.712 or Cutibacterium_acnes_PA_12_1_R1__.RAST.CDS.706
   MetaNetX MNXR83020

9. phospho-N-acetylmuramoyl-pentapeptide-transferase (meso-2,6-diaminopimelate), EC 2.7.8.13
   Undecaprenyl phosphate + UDP-N-acetylmuramoyl-L-alanyl-D-glutamyl-meso-2,6-diaminopimeloyl-D-alanyl-D-alanine => Undecaprenyl-diphospho-N-acetylmuramoyl-L-alanyl-D-glutamyl-meso-2,6-diaminopimeloyl-D-alanyl-D-alanine + UMP  (cytosol)
   Genes: Cutibacterium_acnes_PA_12_1_R1__.RAST.CDS.800
   MetaNetX MNXR4101

10. UDP-N-acetylglucosamine-N-acetylmuramyl-(pentapeptide)pyrophosphoryl-undecaprenol N-acetylglucosamine transferase, EC 2.4.1.227
   UDP-N-acetyl-alpha-D-glucosamine(2-) + Undecaprenyl-diphospho-N-acetylmuramoyl-L-alanyl-D-glutamyl-meso-2,6-diaminopimeloyl-D-alanyl-D-alanine => H+ + Undecaprenyl-diphospho-N-acetylmuramoyl-(N-acetylglucosamine)-L-ala-D-glu-meso-2,6-diaminopimeloyl-D-ala-D-ala + UDP  (cytosol)
   Genes: Cutibacterium_acnes_PA_12_1_R1__.RAST.CDS.803
   MetaNetX MNXR55985

11. glutamine synthetase (uaagmda), EC 6.3.1.2
   ATP + Ammonium + Undecaprenyl-diphospho-N-acetylmuramoyl-(N-acetylglucosamine)-L-ala-D-glu-meso-2,6-diaminopimeloyl-D-ala-D-ala => ADP + H+ + phosphate + Undecaprenyl-diphospho-N-acetylmuramoyl-(N-acetylglucosamine)-L-alanyl-D-glutaminyl-meso-2,6-diaminopimeloyl-D-alanyl-D-alanine  (cytosol)
   Genes: Cutibacterium_acnes_PA_12_1_R1__.RAST.CDS.706 or Cutibacterium_acnes_PA_12_1_R1__.RAST.CDS.712
   MetaNetX MNXR83021

12. Peptidoglycan subunit synthesis
   Peptidoglycan polymer (n-1 subunits) + H+ + Undecaprenyl-diphospho-N-acetylmuramoyl-(N-acetylglucosamine)-L-ala-D-glu-meso-2,6-diaminopimeloyl-D-ala-D-ala => Peptidoglycan polymer (n subunits) + CO2 + Undecaprenyl diphosphate  (cytosol)
   Genes: Cutibacterium_acnes_PA_12_1_R1__.RAST.CDS.2180 or Cutibacterium_acnes_PA_12_1_R1__.RAST.CDS.137
   MetaNetX MNXR67415

13. undecaprenyl-diphosphatase, EC 3.6.1.27
   H2O + Undecaprenyl diphosphate => H+ + phosphate + Undecaprenyl phosphate  (cytosol)
   Genes: Cutibacterium_acnes_PA_12_1_R1__.RAST.CDS.2261
   MetaNetX MNXR55989

14. Teichoic acid glucose substituted export
   Peptidoglycan polymer (n-1 subunits) + Prenol-45n teichoic acid-glucose substituted <=> glycerol teichoic acid (n=45), linked, glucose substituted + Undecaprenyl phosphate  (cytosol)
   MetaNetX MNXR28653

15. Teichoic acid unsubstituted export
   Peptidoglycan polymer (n-1 subunits) + Prenol-45n teichoic acid <=> glycerol teichoic acid (n=45), linked, unsubstituted + Undecaprenyl phosphate  (cytosol)
   MetaNetX MNXR28652

16. Polyglycerol-phosphate alpha-glucosyltransferase
   Prenol-45n teichoic acid + 45 UDPglucose <=> 45 H+ + Prenol-45n teichoic acid-glucose substituted + 45 UDP  (cytosol)
   MetaNetX MNXR80491

17. glucosamine-1-phosphate N-acetyltransferase, EC 2.3.1.157
   Acetyl-CoA + D-Glucosamine 1-phosphate => N-Acetyl-D-glucosamine 1-phosphate + CoA + H+  (cytosol)
   Genes: (Cutibacterium_acnes_PA_12_1_R1__.RAST.CDS.961 or Cutibacterium_acnes_PA_12_1_R1__.RAST.CDS.559) and (Cutibacterium_acnes_PA_12_1_R1__.RAST.CDS.559 or Cutibacterium_acnes_PA_12_1_R1__.RAST.CDS.961)
   MetaNetX MNXR2417

18. glutamine synthetase (uaaAgld), EC 6.3.1.2
   ATP + Ammonium + Undecaprenyl-diphospho-N-acetylmuramoyl-(N-acetylglucosamine)-L-alanyl-D-glutamyl-L-lysyl-D-alanyl-D-alanine => ADP + H+ + phosphate + Undecaprenyl-diphospho-N-acetylmuramoyl-(N-acetylglucosamine)-L-alanyl-D-glutaminyl-L-lysyl-D-alanyl-D-alanine  (cytosol)
   Genes: Cutibacterium_acnes_PA_12_1_R1__.RAST.CDS.706 or Cutibacterium_acnes_PA_12_1_R1__.RAST.CDS.712
   MetaNetX MNXR83019

19. phosphoglucosamine mutase, EC 5.4.2.10
   D-Glucosamine 1-phosphate <=> D-Glucosamine 6-phosphate  (cytosol)
   Genes: Cutibacterium_acnes_PA_12_1_R1__.RAST.CDS.1833
   MetaNetX MNXR4183

20. myristoyl-lipoteichoic acid synthesis (n=24), linked, N-acetylglucosamine substituted, EC 2.7.8.-
   Myristoyllipoteichoic acid (n=24), linked, unsubstituted + 24 UDP-N-acetyl-alpha-D-glucosamine(2-) <=> 24 H+ + Myristoyllipoteichoic acid (n=24), linked, N-acetyl-D-glucosamine + 24 UDP  (cytosol)
   Genes: Cutibacterium_acnes_PA_12_1_R1__.RAST.CDS.1291
   MetaNetX MNXR67455

21. palmitoyl-lipoteichoic acid synthesis (n=24), linked, N-acetylglucosamine substituted, EC 2.7.8.-
   Palmitoyllipoteichoic acid (n=24), linked, unsubstituted + 24 UDP-N-acetyl-alpha-D-glucosamine(2-) <=> 24 H+ + Palmitoyllipoteichoic acid (n=24), linked, N-acetyl-D-glucosamine + 24 UDP  (cytosol)
   Genes: Cutibacterium_acnes_PA_12_1_R1__.RAST.CDS.1291
   MetaNetX MNXR67454

22. stearoyl-lipoteichoic acid synthesis (n=24), linked, N-acetylglucosamine substituted, EC 2.7.8.-
   Stearoyllipoteichoic acid (n=24), linked, unsubstituted + 24 UDP-N-acetyl-alpha-D-glucosamine(2-) <=> 24 H+ + Stearoyllipoteichoic acid (n=24), linked, N-acetyl-D-glucosamine + 24 UDP  (cytosol)
   Genes: Cutibacterium_acnes_PA_12_1_R1__.RAST.CDS.1291
   MetaNetX MNXR67456

23. anteisopentadecanoyl-lipoteichoic acid synthesis (n=24), linked, N-acetylglucosamine substituted, EC 2.7.8.-
   Anteisopentadecanoyllipoteichoic acid (n=24), linked, unsubstituted + 24 UDP-N-acetyl-alpha-D-glucosamine(2-) <=> Anteisopentadecanoyllipoteichoic acid (n=24), linked, N-acetyl-D-glucosamine + 24 H+ + 24 UDP  (cytosol)
   Genes: Cutibacterium_acnes_PA_12_1_R1__.RAST.CDS.1291
   MetaNetX MNXR67461

24. anteisoheptadecanoyl-lipoteichoic acid synthesis (n=24), linked, N-acetylglucosamine substituted, EC 2.7.8.-
   Anteisoheptadecanoyllipoteichoic acid (n=24), linked, unsubstituted + 24 UDP-N-acetyl-alpha-D-glucosamine(2-) <=> Anteisoheptadecanoyllipoteichoic acid (n=24), linked, N-acetyl-D-glucosamine + 24 H+ + 24 UDP  (cytosol)
   Genes: Cutibacterium_acnes_PA_12_1_R1__.RAST.CDS.1291
   MetaNetX MNXR67458

25. isotetradecanoyl-lipoteichoic acid synthesis (n=24), linked, N-acetylglucosamine substituted, EC 2.7.8.-
   Isotetradecanoyllipoteichoic acid (n=24), linked, unsubstituted + 24 UDP-N-acetyl-alpha-D-glucosamine(2-) <=> 24 H+ + Isotetradecanoyllipoteichoic acid (n=24), linked, N-acetyl-D-glucosamine + 24 UDP  (cytosol)
   Genes: Cutibacterium_acnes_PA_12_1_R1__.RAST.CDS.1291
   MetaNetX MNXR67459

26. isopentadecanoyl-lipoteichoic acid synthesis (n=24), linked, N-acetylglucosamine substituted, EC 2.7.8.-
   Isopentadecanoyllipoteichoic acid (n=24), linked, unsubstituted + 24 UDP-N-acetyl-alpha-D-glucosamine(2-) <=> 24 H+ + Isopentadecanoyllipoteichoic acid (n=24), linked, N-acetyl-D-glucosamine + 24 UDP  (cytosol)
   Genes: Cutibacterium_acnes_PA_12_1_R1__.RAST.CDS.1291
   MetaNetX MNXR67460

27. isohexadecanoyl-lipoteichoic acid synthesis (n=24), linked, N-acetylglucosamine substituted, EC 2.7.8.-
   Isohexadecanoyllipoteichoic acid (n=24), linked, unsubstituted + 24 UDP-N-acetyl-alpha-D-glucosamine(2-) <=> 24 H+ + Isohexadecanoyllipoteichoic acid (n=24), linked, N-acetyl-D-glucosamine + 24 UDP  (cytosol)
   Genes: Cutibacterium_acnes_PA_12_1_R1__.RAST.CDS.1291
   MetaNetX MNXR67462

28. isoheptadecanoyl-lipoteichoic acid synthesis (n=24), linked, N-acetylglucosamine substituted, EC 2.7.8.-
   Isoheptadecanoyllipoteichoic acid (n=24), linked, unsubstituted + 24 UDP-N-acetyl-alpha-D-glucosamine(2-) <=> 24 H+ + Isoheptadecanoyllipoteichoic acid (n=24), linked, N-acetyl-D-glucosamine + 24 UDP  (cytosol)
   Genes: Cutibacterium_acnes_PA_12_1_R1__.RAST.CDS.1291
   MetaNetX MNXR67457

29. UDP-N-acetylenolpyruvoylglucosamine reductase, EC 1.1.1.158
   H+ + NADPH + UDP-N-acetyl-3-O-(1-carboxyvinyl)-D-glucosamine => NADP+ + UDP-N-acetylmuramate  (cytosol)
   Genes: Cutibacterium_acnes_PA_12_1_R1__.RAST.CDS.1921
   MetaNetX MNXR55988

30. UDP-N-acetylmuramoyl-L-alanine synthetase, EC 6.3.2.8
   L-alanine + ATP + UDP-N-acetylmuramate => ADP + H+ + phosphate + UDP-N-acetylmuramoyl-L-alanine  (cytosol)
   Genes: Cutibacterium_acnes_PA_12_1_R1__.RAST.CDS.804
   MetaNetX MNXR55986

31. UDP-N-acetylmuramoyl-L-alanyl-D-glutamate synthetase, EC 6.3.2.9
   ATP + D-Glutamate + UDP-N-acetylmuramoyl-L-alanine => ADP + H+ + phosphate + UDP-N-acetylmuramoyl-L-alanyl-D-glutamate  (cytosol)
   Genes: Cutibacterium_acnes_PA_12_1_R1__.RAST.CDS.801
   MetaNetX MNXR5205

32. UDP-N-acetylmuramoyl-L-alanyl-D-glutamyl-meso-2,6-diaminopimelate synthetase, EC 6.3.2.13
   meso-2,6-Diaminoheptanedioate + ATP + UDP-N-acetylmuramoyl-L-alanyl-D-glutamate => ADP + H+ + phosphate + UDP-N-acetylmuramoyl-L-alanyl-D-gamma-glutamyl-meso-2,6-diaminopimelate  (cytosol)
   Genes: Cutibacterium_acnes_PA_12_1_R1__.RAST.CDS.798
   MetaNetX MNXR5186

33. UDP-N-acetylmuramoyl-L-alanyl-D-glutamyl-meso-2,6-diaminopimeloyl-D-alanyl-D-alanine synthetase, EC 6.3.2.15
   D-Alanyl-D-alanine + ATP + UDP-N-acetylmuramoyl-L-alanyl-D-gamma-glutamyl-meso-2,6-diaminopimelate => ADP + H+ + phosphate + UDP-N-acetylmuramoyl-L-alanyl-D-glutamyl-meso-2,6-diaminopimeloyl-D-alanyl-D-alanine  (cytosol)
   MetaNetX MNXR5251

34. Undecaprenyl diphosphate synthase, EC 2.5.1.31
   Farnesyl diphosphate + 8 Isopentenyl diphosphate => 8 Diphosphate + Undecaprenyl diphosphate  (cytosol)
   MetaNetX MNXR55990

Genes: Cutibacterium_acnes_PA_12_1_R1__.RAST.CDS.1291, Cutibacterium_acnes_PA_12_1_R1__.RAST.CDS.961, Cutibacterium_acnes_PA_12_1_R1__.RAST.CDS.559, Cutibacterium_acnes_PA_12_1_R1__.RAST.CDS.706, Cutibacterium_acnes_PA_12_1_R1__.RAST.CDS.712, Cutibacterium_acnes_PA_12_1_R1__.RAST.CDS.800, Cutibacterium_acnes_PA_12_1_R1__.RAST.CDS.2180, Cutibacterium_acnes_PA_12_1_R1__.RAST.CDS.137, Cutibacterium_acnes_PA_12_1_R1__.RAST.CDS.1833, Cutibacterium_acnes_PA_12_1_R1__.RAST.CDS.798, Cutibacterium_acnes_PA_12_1_R1__.RAST.CDS.803, Cutibacterium_acnes_PA_12_1_R1__.RAST.CDS.801, Cutibacterium_acnes_PA_12_1_R1__.RAST.CDS.804, Cutibacterium_acnes_PA_12_1_R1__.RAST.CDS.1921, Cutibacterium_acnes_PA_12_1_R1__.RAST.CDS.2261

Subsystem: Cell wall biosynthesis